# Cell cycle organisation > organelle division > mitochondrion and peroxisome division

Organism: Selaginella moellendorffii
Source: MapMan bin assignment (PLAZA 5.0)

Cell cycle organisation > organelle division > mitochondrion and peroxisome division > dynamin-like protein (DRP3) (3):
SMO367G0120, SMO358G0282, SMO142G0037

Cell cycle organisation > organelle division > mitochondrion and peroxisome division > DRP3-recruiting factor (FIS1) (2):
SMO203G0006, SMO357G0020

Cell cycle organisation > organelle division > mitochondrion and peroxisome division > mitochondrial fission factor (NETWORK/ELM1) (1):
SMO196G0287

Cell cycle organisation > organelle division > mitochondrion and peroxisome division > peroxisomal fission factor (PEX11) (3):
- SMO137G0166
- SMO271G0112
- SMO367G0712

Identifier: 13.6.2
Parent bin: Cell cycle organisation > organelle division
Child terms with annotated genes: Cell cycle organisation > organelle division > mitochondrion and peroxisome division > dynamin-like protein (DRP3) (3); Cell cycle organisation > organelle division > mitochondrion and peroxisome division > DRP3-recruiting factor (FIS1) (2); Cell cycle organisation > organelle division > mitochondrion and peroxisome division > mitochondrial fission factor (NETWORK/ELM1) (1); Cell cycle organisation > organelle division > mitochondrion and peroxisome division > peroxisomal fission factor (PEX11) (3)
